Phosphatidylglycerol biosynthesis in Polioptila caerulea

Class: Phospholipid metabolism. Proteins placed by automatic annotation (unreviewed entries).

Sub-pathway: phosphatidylglycerol from CDP-diacylglycerol
Step 1 of 2: CDP-diacylglycerol--glycerol-3-phosphate 1-phosphatidyltransferase (EC 2.7.8.5). Genes: Pgs1 (POLCAE_R06561, A0A7K5E9X4)
  a CDP-1,2-diacyl-sn-glycerol + sn-glycerol 3-phosphate = a 1,2-diacyl-sn-glycero-3-phospho-(1'-sn-glycero-3'-phosphate) + CMP + H(+) [RHEA:12593]
